S-adenosyl-L-methionine biosynthesis in Phytophthora infestans

Class: Amino-acid biosynthesis. Proteins placed by automatic annotation (unreviewed entries).

Sub-pathway: S-adenosyl-L-methionine from L-methionine
Step 1 of 1: methionine adenosyltransferase (EC 2.5.1.6). Genes: Q8H707, GN244_ATG17722 (A0A833SRZ4)
  L-methionine + ATP + H2O = S-adenosyl-L-methionine + phosphate + diphosphate [RHEA:21080]
